Pyrimidine biosynthesis in Teredinibacter turnerae T7901

Genome GCF_000023025.1 (Gammaproteobacteria); 9 of 10 orthologous groups present.

- PyrB, Asparta (COG0540; Hte carbamoyltransferase, catalytic subunit): TERTU_RS13100 (WP_015817862.1, 341 aa)
- PyrC, Dihydroorotase (COG0418; EC 3.5.2.3): TERTU_RS13275 (WP_015820100.1, 344 aa)
- PyrD, Dihydroorotate dehydrogenase (COG0167; EC 1.3.5.2): TERTU_RS10730 (WP_015820123.1, 339 aa)
- PyrE, Orotate phosphoribosyltransferase (COG0461; EC 2.4.2.10): TERTU_RS00845 (WP_015818223.1, 213 aa)
- PyrF, Orotidine-5'-phosphate decarboxylase (COG0284; EC 4.1.1.23): TERTU_RS06150 (WP_015820467.1, 232 aa)
- Adk, Adenylate kinase (COG0563; EC 2.7.4.3): TERTU_RS05330 (WP_015817917.1, 217 aa)
- PyrH, Uridylate kinase (COG0528; EC 2.7.4.22): TERTU_RS04445 (WP_015818114.1, 244 aa)
- Ndk, Nucleoside diphosphate kinase (COG0105; EC 2.7.4.6): TERTU_RS11645 (WP_015819002.1, 141 aa)
- PyrG, CTP synthase (UTP-ammonia lyase) (COG0504; EC 6.3.4.2): TERTU_RS12590 (WP_015818276.1, 540 aa)
Not found in this genome: AllB (COG0044)
